AGORA2 Neisseria bacilliformis ATCC BAA 1200: Transport, periplasmatic
Organism: Neisseria bacilliformis ATCC BAA 1200
217 reactions.
Reactions are grouped by the subsystem they have in other AGORA2 strains.

- meso-2,6-Diaminoheptanedioate [extracellular] <=> meso-2,6-Diaminoheptanedioate [periplasm]. meso-2,6-Diaminoheptanedioate diffusion extracellular to periplasm, no gene assigned.
- meso-2,6-Diaminoheptanedioate [periplasm] + ATP [cytoplasm] + H2O [cytoplasm] => meso-2,6-Diaminoheptanedioate [cytoplasm] + ADP [cytoplasm] + H+ [cytoplasm] + phosphate [cytoplasm]. M-diaminopimelic acid ABC transport, periplasmatic, no gene assigned.
- 7-Aminoclonazepam [extracellular] <=> 7-Aminoclonazepam [periplasm]. 7-Aminoclonazepam diffusion extracellular to periplasm, no gene assigned.
- 7-Aminoclonazepam [periplasm] <=> 7-Aminoclonazepam [cytoplasm]. 7-Aminoclonazepam transport, reversible, hypothetical reaction, periplasmatic, no gene assigned.
- N-acetyl-D-glucosamine [extracellular] <=> N-acetyl-D-glucosamine [periplasm]. N-acetyl-D-glucosamine diffusion extracellular to periplasm, no gene assigned.
- N-acetyl-D-glucosamine [periplasm] + Phosphoenolpyruvate [cytoplasm] => N-acetyl-D-glucosamine 6-phosphate(2-) [cytoplasm] + Pyruvate [cytoplasm]. N-Acetyl-D-glucosamine transport via PEP:Pyr PTS, periplasmatic, no gene assigned.
- Acetate [extracellular] <=> Acetate [periplasm]. acetate diffusion extracellular to periplasm, no gene assigned.
- Acetate [periplasm] <=> Acetate [cytoplasm]. acetate transporter, periplasmatic, no gene assigned.
- Adenosylcobalamin [extracellular] <=> Adenosylcobalamin [periplasm]. Adenosylcobalamin diffusion extracellular to periplasm, no gene assigned.
- Adenosylcobalamin [periplasm] + ATP [cytoplasm] + H2O [cytoplasm] => Adenosylcobalamin [cytoplasm] + ADP [cytoplasm] + H+ [cytoplasm] + phosphate [cytoplasm]. Adenosylcobalamin transport via ABC system, periplasmatic, no gene assigned.
- 2-Oxoglutarate [extracellular] <=> 2-Oxoglutarate [periplasm]. 2-Oxoglutarate diffusion extracellular to periplasm, no gene assigned.
- 2-Oxoglutarate [periplasm] + H+ [periplasm] <=> 2-Oxoglutarate [cytoplasm] + H+ [cytoplasm]. 2-oxoglutarate reversible transport via symport, periplasmatic, no gene assigned.
- L-alanyl-L-aspartate [extracellular] <=> L-alanyl-L-aspartate [periplasm]. L-alanyl-L-aspartate diffusion extracellular to periplasm, no gene assigned.
- L-alanyl-L-aspartate [periplasm] + ATP [cytoplasm] + H2O [cytoplasm] => ADP [cytoplasm] + L-alanyl-L-aspartate [cytoplasm] + H+ [cytoplasm] + phosphate [cytoplasm]. L-alanyl-L-aspartate transport via ABC system, periplasmatic, no gene assigned.
- L-alanyl-L-glutamine [extracellular] <=> L-alanyl-L-glutamine [periplasm]. L-alanyl-L-glutamine diffusion extracellular to periplasm, no gene assigned.
- L-alanyl-L-glutamine [periplasm] + ATP [cytoplasm] + H2O [cytoplasm] => ADP [cytoplasm] + L-alanyl-L-glutamine [cytoplasm] + H+ [cytoplasm] + phosphate [cytoplasm]. L-alanyl-L-glutamine transport via ABC system, periplasmatic, no gene assigned.
- L-alanyl-L-glutamate [extracellular] <=> L-alanyl-L-glutamate [periplasm]. L-alanyl-L-glutamate diffusion extracellular to periplasm, no gene assigned.
- L-alanyl-L-glutamate [periplasm] + ATP [cytoplasm] + H2O [cytoplasm] => ADP [cytoplasm] + L-alanyl-L-glutamate [cytoplasm] + H+ [cytoplasm] + phosphate [cytoplasm]. L-alanyl-L-glutamate transport via ABC system, periplasmatic, no gene assigned.
- L-alanylglycine [extracellular] <=> L-alanylglycine [periplasm]. L-alanylglycine diffusion extracellular to periplasm, no gene assigned.
- L-alanylglycine [periplasm] + ATP [cytoplasm] + H2O [cytoplasm] => ADP [cytoplasm] + L-alanylglycine [cytoplasm] + H+ [cytoplasm] + phosphate [cytoplasm]. L-alanylglycine transport via ABC system, periplasmatic, no gene assigned.
- L-alanyl-L-histidine [extracellular] <=> L-alanyl-L-histidine [periplasm]. L-alanyl-L-histidine diffusion extracellular to periplasm, no gene assigned.
- L-alanyl-L-histidine [periplasm] + ATP [cytoplasm] + H2O [cytoplasm] => ADP [cytoplasm] + L-alanyl-L-histidine [cytoplasm] + H+ [cytoplasm] + phosphate [cytoplasm]. L-alanyl-L-histidine transport via ABC system, periplasmatic, no gene assigned.
- L-alanyl-L-leucine [extracellular] <=> L-alanyl-L-leucine [periplasm]. L-alanyl-L-leucine diffusion extracellular to periplasm, no gene assigned.
- L-alanyl-L-leucine [periplasm] + ATP [cytoplasm] + H2O [cytoplasm] => ADP [cytoplasm] + L-alanyl-L-leucine [cytoplasm] + H+ [cytoplasm] + phosphate [cytoplasm]. L-alanyl-L-leucine transport via ABC system, periplasmatic, no gene assigned.
- L-alanyl-L-threonine [extracellular] <=> L-alanyl-L-threonine [periplasm]. L-alanyl-L-threonine diffusion extracellular to periplasm, no gene assigned.
- L-alanyl-L-threonine [periplasm] + ATP [cytoplasm] + H2O [cytoplasm] => ADP [cytoplasm] + L-alanyl-L-threonine [cytoplasm] + H+ [cytoplasm] + phosphate [cytoplasm]. L-alanyl-L-threonine transport via ABC system, periplasmatic, no gene assigned.
- L-alanine [extracellular] <=> L-alanine [periplasm]. L-alanine diffusion extracellular to periplasm, no gene assigned.
- L-alanine [periplasm] + Sodium [periplasm] <=> L-alanine [cytoplasm] + Sodium [cytoplasm]. Alanine-Sodium symporter, periplasmatic, no gene assigned.
- 7-Amino Nitrozepam [extracellular] <=> 7-Amino Nitrozepam [periplasm]. 7-Amino Nitrozepam diffusion extracellular to periplasm, no gene assigned.
- 7-Amino Nitrozepam [periplasm] <=> 7-Amino Nitrozepam [cytoplasm]. 7-Amino Nitrozepam transport, reversible, hypothetical reaction, periplasmatic, no gene assigned.
- Arbutin [extracellular] <=> Arbutin [periplasm]. Arbutin diffusion extracellular to periplasm, no gene assigned.
- Arbutin [periplasm] + Phosphoenolpyruvate [cytoplasm] => Arbutin 6-phosphate [cytoplasm] + Pyruvate [cytoplasm]. arbutin transport via PEP:Pyr PTS, periplasmatic, no gene assigned.
- L-asparagine [extracellular] <=> L-asparagine [periplasm]. L-asparagine diffusion extracellular to periplasm, no gene assigned.
- L-asparagine [periplasm] + H+ [periplasm] <=> L-asparagine [cytoplasm] + H+ [cytoplasm]. L-asparagine reversible transport via proton symport, periplasmatic, no gene assigned.
- calcium(2+) [extracellular] <=> calcium(2+) [periplasm]. calcium(2+) diffusion extracellular to periplasm (EC 3.6.3.8), no gene assigned.
- calcium(2+) [periplasm] + H+ [cytoplasm] => calcium(2+) [cytoplasm] + H+ [periplasm]. Calcium transport via proton antiport, irreversible, periplasmatic, no gene assigned.
- Cob(I)alamin [extracellular] <=> Cob(I)alamin [periplasm]. Cob(I)alamin diffusion extracellular to periplasm, no gene assigned.
- ATP [cytoplasm] + Cob(I)alamin [periplasm] + H2O [cytoplasm] => ADP [cytoplasm] + Cob(I)alamin [cytoplasm] + H+ [cytoplasm] + phosphate [cytoplasm]. Cob(1)alamin transport via ABC system, periplasmatic (EC 3.6.3.33), no gene assigned.
- Cob(II)alamin [extracellular] <=> Cob(II)alamin [periplasm]. Cob(II)alamin diffusion extracellular to periplasm, no gene assigned.
- ATP [cytoplasm] + Cob(II)alamin [periplasm] + H2O [cytoplasm] => ADP [cytoplasm] + Cob(II)alamin [cytoplasm] + H+ [cytoplasm] + phosphate [cytoplasm]. Cob(II)alamin transport via ABC system, periplasmatic, no gene assigned.
- ATP [cytoplasm] + Cadmium [cytoplasm] + H2O [cytoplasm] => ADP [cytoplasm] + Cadmium [periplasm] + H+ [cytoplasm] + phosphate [cytoplasm]. cadmium transport out via ABC system, periplasmatic, no gene assigned.
- Cadmium [extracellular] <=> Cadmium [periplasm]. Cadmium diffusion extracellular to periplasm, no gene assigned.
- L-cysteinylglycine [extracellular] <=> L-cysteinylglycine [periplasm]. L-cysteinylglycine diffusion extracellular to periplasm, no gene assigned.
- ATP [cytoplasm] + L-cysteinylglycine [periplasm] + H2O [cytoplasm] => ADP [cytoplasm] + L-cysteinylglycine [cytoplasm] + H+ [cytoplasm] + phosphate [cytoplasm]. L-cysteinylglycine transport via ABC system, periplasmatic, no gene assigned.
- Chloramphenicol [extracellular] <=> Chloramphenicol [periplasm]. Chloramphenicol diffusion extracellular to periplasm, no gene assigned.
- Chloramphenicol [periplasm] <=> Chloramphenicol [cytoplasm]. Chloramphenicol transport, reversible, hypothetical reaction, periplasmatic, no gene assigned.
- Citrate [extracellular] <=> Citrate [periplasm]. Citrate diffusion extracellular to periplasm, no gene assigned.
- ATP [cytoplasm] + 2 Citrate [periplasm] + Fe3+ [periplasm] + H2O [cytoplasm] => ADP [cytoplasm] + 2 Citrate [cytoplasm] + Fe3+ [cytoplasm] + H+ [cytoplasm] + phosphate [cytoplasm]. iron (III) dicitrate transport via ABC system, periplasmatic, no gene assigned.
- Chloride [extracellular] <=> Chloride [periplasm]. Chloride diffusion extracellular to periplasm, no gene assigned.
- Chloride [periplasm] <=> Chloride [cytoplasm]. Major Facilitator(MFS) TCDB:2.A.1.14.6, periplasmatic, no gene assigned.
- CO2 [extracellular] <=> CO2 [periplasm]. carbon dioxide diffusion extracellular to periplasm, no gene assigned.
- CO2 [periplasm] <=> CO2 [cytoplasm]. CO2 Transporter via Diffusion, periplasmatic, no gene assigned.
- Co2+ [extracellular] <=> Co2+ [periplasm]. Co2+ diffusion extracellular to periplasm, no gene assigned.
- Co2+ [cytoplasm] <=> Co2+ [periplasm]. cobalt transport in/out via permease (no H+), periplasmatic, no gene assigned.
- Cu2+ [extracellular] <=> Cu2+ [periplasm]. Cu2+ diffusion extracellular to periplasm, no gene assigned.
- ATP [cytoplasm] + Cu2+ [periplasm] + H2O [cytoplasm] => ADP [cytoplasm] + Cu2+ [cytoplasm] + H+ [cytoplasm] + phosphate [cytoplasm]. Copper transport via ABC system, periplasmatic, no gene assigned.
- ATP [cytoplasm] + Cu2+ [cytoplasm] + H2O [cytoplasm] => ADP [cytoplasm] + Cu2+ [periplasm] + H+ [cytoplasm] + phosphate [cytoplasm]. Copper export via ATPase, periplasmatic, no gene assigned.
- Clonazepam [extracellular] <=> Clonazepam [periplasm]. Clonazepam diffusion extracellular to periplasm, no gene assigned.
- Clonazepam [periplasm] <=> Clonazepam [cytoplasm]. Clonazepam transport, reversible, hypothetical reaction, periplasmatic, no gene assigned.
- Fe2+ [extracellular] <=> Fe2+ [periplasm]. Fe2+ diffusion extracellular to periplasm, no gene assigned.
- ATP [cytoplasm] + Fe2+ [periplasm] + H2O [cytoplasm] => ADP [cytoplasm] + Fe2+ [cytoplasm] + H+ [cytoplasm] + phosphate [cytoplasm]. iron (II) transport via ABC system, periplasmatic, no gene assigned.
- Fe3+ [extracellular] <=> Fe3+ [periplasm]. Fe3+ diffusion extracellular to periplasm, no gene assigned.
- ATP [cytoplasm] + Fe3+ [periplasm] + H2O [cytoplasm] => ADP [cytoplasm] + Fe3+ [cytoplasm] + H+ [cytoplasm] + phosphate [cytoplasm]. iron (III) transport via ABC system, periplasmatic (EC 3.6.3.30), no gene assigned.
- Fe3+ [periplasm] => Fe3+ [cytoplasm]. iron III transport, periplasmatic, no gene assigned.
- Ferrichrome [extracellular] <=> Ferrichrome [periplasm]. Ferrichrome diffusion extracellular to periplasm, no gene assigned.
- ATP [cytoplasm] + Ferrichrome [periplasm] + H2O [cytoplasm] => ADP [cytoplasm] + Ferrichrome [cytoplasm] + H+ [cytoplasm] + phosphate [cytoplasm]. Ferrichrome transport via ABC module, periplasmatic (EC 3.6.3.34), no gene assigned.
- Folate [extracellular] <=> Folate [periplasm]. Folate diffusion extracellular to periplasm, no gene assigned.
- Folate [periplasm] + H+ [periplasm] <=> Folate [cytoplasm] + H+ [cytoplasm]. FOLt, periplasmatic, no gene assigned.
- D-Fructose [extracellular] <=> D-Fructose [periplasm]. D-Fructose diffusion extracellular to periplasm, no gene assigned.
- D-Fructose [periplasm] + Phosphoenolpyruvate [cytoplasm] => D-Fructose 1-phosphate [cytoplasm] + Pyruvate [cytoplasm]. D-fructose transport via PEP:Pyr PTS, periplasmatic, no gene assigned.
- galactitol [extracellular] <=> galactitol [periplasm]. galactitol diffusion extracellular to periplasm, no gene assigned.
- galactitol [periplasm] + Phosphoenolpyruvate [cytoplasm] => Galactitol 1-phosphate [cytoplasm] + Pyruvate [cytoplasm]. Galactitol transport via PEP:Pyr PTS, periplasmatic, no gene assigned.
- D-Glucosamine [extracellular] <=> D-Glucosamine [periplasm]. D-Glucosamine diffusion extracellular to periplasm, no gene assigned.
- D-Glucosamine [periplasm] + Phosphoenolpyruvate [cytoplasm] => D-Glucosamine 6-phosphate [cytoplasm] + Pyruvate [cytoplasm]. D-glucosamine transport via PEP:Pyr PTS, periplasmatic, no gene assigned.
- D-glucose [extracellular] <=> D-glucose [periplasm]. D-glucose diffusion extracellular to periplasm, no gene assigned.
- ATP [cytoplasm] + D-glucose [periplasm] + H2O [cytoplasm] => ADP [cytoplasm] + D-glucose [cytoplasm] + H+ [cytoplasm] + phosphate [cytoplasm]. D-glucose transport via ABC system, periplasmatic (EC 3.6.3.17), no gene assigned.
- D-glucose [periplasm] + Phosphoenolpyruvate [cytoplasm] => D-Glucose 6-phosphate [cytoplasm] + Pyruvate [cytoplasm]. D-glucose transport via PEP:Pyr PTS, periplasmatic, no gene assigned.
- L-glutamine [extracellular] <=> L-glutamine [periplasm]. L-glutamine diffusion extracellular to periplasm, no gene assigned.
- ATP [cytoplasm] + L-glutamine [periplasm] + H2O [cytoplasm] => ADP [cytoplasm] + L-glutamine [cytoplasm] + H+ [cytoplasm] + phosphate [cytoplasm]. L-glutamine transport via ABC system, periplasmatic (EC 3.6.3.21), no gene assigned.
- L-glutamate [extracellular] <=> L-glutamate [periplasm]. L-glutamate diffusion extracellular to periplasm, no gene assigned.
- L-glutamate [periplasm] + Sodium [periplasm] <=> L-glutamate [cytoplasm] + Sodium [cytoplasm]. Na+/glutamate symport (reversible), periplasmatic, no gene assigned.
- Glycyl-L-asparagine [extracellular] <=> Glycyl-L-asparagine [periplasm]. Glycyl-L-asparagine diffusion extracellular to periplasm, no gene assigned.
- ATP [cytoplasm] + Glycyl-L-asparagine [periplasm] + H2O [cytoplasm] => ADP [cytoplasm] + Glycyl-L-asparagine [cytoplasm] + H+ [cytoplasm] + phosphate [cytoplasm]. Glycyl-L-asparagine transport via ABC system, periplasmatic, no gene assigned.
- Glycyl-L-aspartate [extracellular] <=> Glycyl-L-aspartate [periplasm]. Glycyl-L-aspartate diffusion extracellular to periplasm, no gene assigned.
- ATP [cytoplasm] + Glycyl-L-aspartate [periplasm] + H2O [cytoplasm] => ADP [cytoplasm] + Glycyl-L-aspartate [cytoplasm] + H+ [cytoplasm] + phosphate [cytoplasm]. Glycyl-L-aspartate transport via ABC system, periplasmatic, no gene assigned.
- Glycerol 3-phosphate [extracellular] <=> Glycerol 3-phosphate [periplasm]. Glycerol 3-phosphate diffusion extracellular to periplasm, no gene assigned.
- ATP [cytoplasm] + Glycerol 3-phosphate [periplasm] + H2O [cytoplasm] => ADP [cytoplasm] + Glycerol 3-phosphate [cytoplasm] + H+ [cytoplasm] + phosphate [cytoplasm]. sn-Glycerol 3-phosphate transport via ABC system, periplasmatic (EC 3.6.3.20), no gene assigned.
- Gly-Cys [extracellular] <=> Gly-Cys [periplasm]. Gly-Cys diffusion extracellular to periplasm, no gene assigned.
- ATP [cytoplasm] + Gly-Cys [periplasm] + H2O [cytoplasm] => ADP [cytoplasm] + Gly-Cys [cytoplasm] + H+ [cytoplasm] + phosphate [cytoplasm]. Gly-Cys ABC transporter, periplasmatic, no gene assigned.
- Glycerol [extracellular] <=> Glycerol [periplasm]. Glycerol diffusion extracellular to periplasm, no gene assigned.
- Glycerol [cytoplasm] <=> Glycerol [periplasm]. Glycerol Transport via Channel, periplasmatic, no gene assigned.
- Glycyl-L-glutamine [extracellular] <=> Glycyl-L-glutamine [periplasm]. Glycyl-L-glutamine diffusion extracellular to periplasm, no gene assigned.
- ATP [cytoplasm] + Glycyl-L-glutamine [periplasm] + H2O [cytoplasm] => ADP [cytoplasm] + Glycyl-L-glutamine [cytoplasm] + H+ [cytoplasm] + phosphate [cytoplasm]. Glycyl-L-glutamine transport via ABC system, periplasmatic, no gene assigned.
- Glycyl-L-glutamate [extracellular] <=> Glycyl-L-glutamate [periplasm]. Glycyl-L-glutamate diffusion extracellular to periplasm, no gene assigned.
- ATP [cytoplasm] + Glycyl-L-glutamate [periplasm] + H2O [cytoplasm] => ADP [cytoplasm] + Glycyl-L-glutamate [cytoplasm] + H+ [cytoplasm] + phosphate [cytoplasm]. Glycyl-L-glutamate transport via ABC system, periplasmatic, no gene assigned.
- Glycylleucine [extracellular] <=> Glycylleucine [periplasm]. Glycylleucine diffusion extracellular to periplasm, no gene assigned.
- Glycylleucine [periplasm] + H+ [periplasm] => Glycylleucine [cytoplasm] + H+ [cytoplasm]. Transport of Glycylleucine by the Apical Pept1 Amino Acid Transporters, periplasmatic, no gene assigned.
- Glycyl-L-methionine [extracellular] <=> Glycyl-L-methionine [periplasm]. Glycyl-L-methionine diffusion extracellular to periplasm, no gene assigned.
- ATP [cytoplasm] + Glycyl-L-methionine [periplasm] + H2O [cytoplasm] => ADP [cytoplasm] + Glycyl-L-methionine [cytoplasm] + H+ [cytoplasm] + phosphate [cytoplasm]. Glycyl-L-methionine transport via ABC system, periplasmatic, no gene assigned.
- Glycylphenylalanine [extracellular] <=> Glycylphenylalanine [periplasm]. Glycylphenylalanine diffusion extracellular to periplasm, no gene assigned.
- ATP [cytoplasm] + Glycylphenylalanine [periplasm] + H2O [cytoplasm] => ADP [cytoplasm] + Glycylphenylalanine [cytoplasm] + H+ [cytoplasm] + phosphate [cytoplasm]. Glycyl-L-phenylalanine transport via ABC system, periplasmatic, no gene assigned.
- Glycylproline [extracellular] <=> Glycylproline [periplasm]. Glycylproline diffusion extracellular to periplasm, no gene assigned.
- ATP [cytoplasm] + Glycylproline [periplasm] + H2O [cytoplasm] => ADP [cytoplasm] + Glycylproline [cytoplasm] + H+ [cytoplasm] + phosphate [cytoplasm]. Glycyl-L-proline transport via ABC system, periplasmatic, no gene assigned.
- Glycyl-L-tyrosine [extracellular] <=> Glycyl-L-tyrosine [periplasm]. Glycyl-L-tyrosine diffusion extracellular to periplasm, no gene assigned.
- ATP [cytoplasm] + Glycyl-L-tyrosine [periplasm] + H2O [cytoplasm] => ADP [cytoplasm] + Glycyl-L-tyrosine [cytoplasm] + H+ [cytoplasm] + phosphate [cytoplasm]. Glycyl-L-tyrosine transport via ABC system, periplasmatic, no gene assigned.
- Glycine [extracellular] <=> Glycine [periplasm]. Glycine diffusion extracellular to periplasm, no gene assigned.
- Glycine [periplasm] + Sodium [periplasm] <=> Glycine [cytoplasm] + Sodium [cytoplasm]. glycine reversible transport via sodium symport, periplasmatic, no gene assigned.
- H2O [extracellular] <=> H2O [periplasm]. Water diffusion extracellular to periplasm, no gene assigned.
- H2O [periplasm] <=> H2O [cytoplasm]. H2O Transport via Diffusion, periplasmatic, no gene assigned.
- Hexadecanoate (n-C16:0) [extracellular] <=> Hexadecanoate (n-C16:0) [periplasm]. Hexadecanoate (n-C16:0) diffusion extracellular to periplasm, no gene assigned.
- H+ [periplasm] + Hexadecanoate (n-C16:0) [periplasm] => H+ [cytoplasm] + Hexadecanoate (n-C16:0) [cytoplasm]. Hexadecanoate transport via proton symport, periplasmatic, no gene assigned.
- ATP [cytoplasm] + H2O [cytoplasm] + Hg2+ [cytoplasm] => ADP [cytoplasm] + H+ [cytoplasm] + Hg2+ [periplasm] + phosphate [cytoplasm]. Mercury (Hg+2) ABC transporter, periplasmatic, no gene assigned.
- Hg2+ [extracellular] <=> Hg2+ [periplasm]. Hg2+ diffusion extracellular to periplasm, no gene assigned.
- Hypoxanthine [extracellular] <=> Hypoxanthine [periplasm]. Hypoxanthine diffusion extracellular to periplasm, no gene assigned.
- Hypoxanthine [periplasm] <=> Hypoxanthine [cytoplasm]. Hypoxanthine Transport, periplasmatic, no gene assigned.
- H+ [extracellular] <=> H+ [periplasm]. proton diffusion extracellular to periplasm, no gene assigned.
- L-isoleucine [extracellular] <=> L-isoleucine [periplasm]. L-isoleucine diffusion extracellular to periplasm, no gene assigned.
- H+ [periplasm] + L-isoleucine [periplasm] <=> H+ [cytoplasm] + L-isoleucine [cytoplasm]. L-isoleucine reversible transport via proton symport, periplasmatic, no gene assigned.
- potassium [extracellular] <=> potassium [periplasm]. potassium diffusion extracellular to periplasm, no gene assigned.
- potassium [periplasm] <=> potassium [cytoplasm]. potassium transport via uniport reversible (facilitated diffusion), periplasmatic, no gene assigned.
- H+ [periplasm] + potassium [cytoplasm] => H+ [cytoplasm] + potassium [periplasm]. potassium proton antiporter irreversible, periplasmatic, no gene assigned.
- L-lactate [extracellular] <=> L-lactate [periplasm]. L-lactate diffusion extracellular to periplasm, no gene assigned.
- H+ [periplasm] + L-lactate [periplasm] <=> H+ [cytoplasm] + L-lactate [cytoplasm]. L-Lactate Reversible Transport via Proton Symport, periplasmatic, no gene assigned.
- L-leucine [extracellular] <=> L-leucine [periplasm]. L-leucine diffusion extracellular to periplasm, no gene assigned.
- H+ [periplasm] + L-leucine [periplasm] <=> H+ [cytoplasm] + L-leucine [cytoplasm]. L-leucine reversible transport via proton symport, periplasmatic, no gene assigned.
- Maltose [extracellular] <=> Maltose [periplasm]. Maltose diffusion extracellular to periplasm, no gene assigned.
- Maltose [periplasm] + Phosphoenolpyruvate [cytoplasm] => Maltose 6-phosphate [cytoplasm] + Pyruvate [cytoplasm]. maltose transport via PEP:Pyr PTS, periplasmatic, no gene assigned.
- L-malate [extracellular] <=> L-malate [periplasm]. (S)-malate(2-) diffusion extracellular to periplasm, no gene assigned.
- L-malate [periplasm] + Sodium [periplasm] <=> L-malate [cytoplasm] + Sodium [cytoplasm]. na1[c]/malate symporter, periplasmatic, no gene assigned.
- H+ [periplasm] + L-malate [periplasm] <=> H+ [cytoplasm] + L-malate [cytoplasm]. L-malate reversible transport via proton symport, periplasmatic, no gene assigned.
- D-Mannose [extracellular] <=> D-Mannose [periplasm]. D-Mannose diffusion extracellular to periplasm, no gene assigned.
- D-Mannose [periplasm] + Phosphoenolpyruvate [cytoplasm] => D-Mannose 6-phosphate [cytoplasm] + Pyruvate [cytoplasm]. D-mannose transport via PEP:Pyr PTS, periplasmatic, no gene assigned.
- L-methionyl-L-alanine [extracellular] <=> L-methionyl-L-alanine [periplasm]. L-methionyl-L-alanine diffusion extracellular to periplasm, no gene assigned.
- ATP [cytoplasm] + H2O [cytoplasm] + L-methionyl-L-alanine [periplasm] => ADP [cytoplasm] + H+ [cytoplasm] + L-methionyl-L-alanine [cytoplasm] + phosphate [cytoplasm]. L-methionyl-L-alanine transport via ABC system, periplasmatic, no gene assigned.
- L-methionine-R-sulfoxide [extracellular] <=> L-methionine-R-sulfoxide [periplasm]. L-methionine-R-sulfoxide diffusion extracellular to periplasm, no gene assigned.
- ATP [cytoplasm] + H2O [cytoplasm] + L-methionine-R-sulfoxide [periplasm] => ADP [cytoplasm] + H+ [cytoplasm] + L-methionine-R-sulfoxide [cytoplasm] + phosphate [cytoplasm]. L-methionine R-oxide transport via ABC system, periplasmatic, no gene assigned.
- L-Methionine Sulfoxide [extracellular] <=> L-Methionine Sulfoxide [periplasm]. L-Methionine Sulfoxide diffusion extracellular to periplasm, no gene assigned.
- ATP [cytoplasm] + H2O [cytoplasm] + L-Methionine Sulfoxide [periplasm] => ADP [cytoplasm] + H+ [cytoplasm] + L-Methionine Sulfoxide [cytoplasm] + phosphate [cytoplasm]. L-methionine S-oxide transport via ABC system, periplasmatic, no gene assigned.
- D-Methionine [extracellular] <=> D-Methionine [periplasm]. D-Methionine diffusion extracellular to periplasm, no gene assigned.
- ATP [cytoplasm] + H2O [cytoplasm] + D-Methionine [periplasm] => ADP [cytoplasm] + H+ [cytoplasm] + D-Methionine [cytoplasm] + phosphate [cytoplasm]. D-methionine transport via ABC system, periplasmatic, no gene assigned.
- L-methionine [extracellular] <=> L-methionine [periplasm]. L-methionine diffusion extracellular to periplasm, no gene assigned.
- ATP [cytoplasm] + H2O [cytoplasm] + L-methionine [periplasm] => ADP [cytoplasm] + H+ [cytoplasm] + L-methionine [cytoplasm] + phosphate [cytoplasm]. L-methionine transport via ABC system, periplasmatic, no gene assigned.
- magnesium [extracellular] <=> magnesium [periplasm]. magnesium diffusion extracellular to periplasm, no gene assigned.
- ATP [cytoplasm] + H2O [cytoplasm] + magnesium [periplasm] => ADP [cytoplasm] + H+ [cytoplasm] + magnesium [cytoplasm] + phosphate [cytoplasm]. magnesium transport via ABC system, periplasmatic, no gene assigned.
- Mn2+ [extracellular] <=> Mn2+ [periplasm]. Mn2+ diffusion extracellular to periplasm, no gene assigned.
- H+ [periplasm] + Mn2+ [periplasm] => H+ [cytoplasm] + Mn2+ [cytoplasm]. manganese transport in via proton symport, periplasmatic, no gene assigned.
- D-Mannitol [extracellular] <=> D-Mannitol [periplasm]. D-Mannitol diffusion extracellular to periplasm, no gene assigned.
- D-Mannitol [periplasm] + Phosphoenolpyruvate [cytoplasm] => D-Mannitol 1-phosphate [cytoplasm] + Pyruvate [cytoplasm]. mannitol transport via PEP:Pyr PTS, periplasmatic, no gene assigned.
- Menaquinone 7 [extracellular] <=> Menaquinone 7 [periplasm]. Menaquinone 7 diffusion extracellular to periplasm, no gene assigned.
- Menaquinone 7 [periplasm] => Menaquinone 7 [cytoplasm]. Menaquinone secretion (menaquinone 7), periplasmatic, no gene assigned.
- Nitrous oxide [extracellular] <=> Nitrous oxide [periplasm]. Nitrous oxide diffusion extracellular to periplasm, no gene assigned.
- Sodium [extracellular] <=> Sodium [periplasm]. Sodium diffusion extracellular to periplasm, no gene assigned.
- Nitrosochloramphenicol [extracellular] <=> Nitrosochloramphenicol [periplasm]. Nitrosochloramphenicol diffusion extracellular to periplasm, no gene assigned.
- Nitrosochloramphenicol [periplasm] <=> Nitrosochloramphenicol [cytoplasm]. Nitrosochloramphenicol transport, reversible, hypothetical reaction, periplasmatic, no gene assigned.
- Ammonium [periplasm] <=> Ammonium [cytoplasm]. Transport of Ammonium ion, periplasmatic, no gene assigned.
- Ammonium [extracellular] <=> Ammonium [periplasm]. Ammonium diffusion extracellular to periplasm, no gene assigned.
- Nitrite [extracellular] <=> Nitrite [periplasm]. Nitrite diffusion extracellular to periplasm, no gene assigned.
- H+ [periplasm] + Nitrite [periplasm] <=> H+ [cytoplasm] + Nitrite [cytoplasm]. nitrite transport in via proton symport, reversible, periplasmatic, no gene assigned.
- Nitrate [extracellular] <=> Nitrate [periplasm]. Nitrate diffusion extracellular to periplasm, no gene assigned.
- ATP [cytoplasm] + H2O [cytoplasm] + Nitrate [periplasm] => ADP [cytoplasm] + H+ [cytoplasm] + Nitrate [cytoplasm] + phosphate [cytoplasm]. nitrate transport via ABC system, periplasmatic (EC 3.6.3.26), no gene assigned.
- H+ [periplasm] + Nitrate [periplasm] => H+ [cytoplasm] + Nitrate [cytoplasm]. nitrate transport in via proton symport, periplasmatic, no gene assigned.
- Nitric oxide [extracellular] <=> Nitric oxide [periplasm]. Nitric oxide diffusion extracellular to periplasm, no gene assigned.
- Nitrazepam, Benzalin, Neozepam [extracellular] <=> Nitrazepam, Benzalin, Neozepam [periplasm]. Nitrazepam, Benzalin, Neozepam diffusion extracellular to periplasm, no gene assigned.
- Nitrazepam, Benzalin, Neozepam [periplasm] <=> Nitrazepam, Benzalin, Neozepam [cytoplasm]. Nitrazepam transport, reversible, hypothetical reaction, periplasmatic, no gene assigned.
- O2 [periplasm] => O2 [cytoplasm]. O2 transport in via diffusion, periplasmatic, no gene assigned.
- O2 [extracellular] <=> O2 [periplasm]. O2 diffusion extracellular to periplasm, no gene assigned.
- octadecanoate (n-C18:0) [extracellular] <=> octadecanoate (n-C18:0) [periplasm]. octadecanoate (n-C18:0) diffusion extracellular to periplasm, no gene assigned.
- H+ [periplasm] + octadecanoate (n-C18:0) [periplasm] => H+ [cytoplasm] + octadecanoate (n-C18:0) [cytoplasm]. Octadecanoate transport via proton symport, periplasmatic, no gene assigned.
- oxalate(2-) [cytoplasm] => oxalate(2-) [periplasm]. Oxalate secretion by diffusion, periplasmatic, no gene assigned.
- oxalate(2-) [extracellular] <=> oxalate(2-) [periplasm]. oxalate(2-) diffusion extracellular to periplasm, no gene assigned.
- Lead [extracellular] <=> Lead [periplasm]. Lead diffusion extracellular to periplasm, no gene assigned.
- ATP [cytoplasm] + H2O [cytoplasm] + Lead [cytoplasm] => ADP [cytoplasm] + H+ [cytoplasm] + Lead [periplasm] + phosphate [cytoplasm]. Lead (Pb+2) ABC transporter, periplasmatic, no gene assigned.
- Protoheme [extracellular] <=> Protoheme [periplasm]. Protoheme diffusion extracellular to periplasm, no gene assigned.
- ATP [cytoplasm] + H2O [cytoplasm] + Protoheme [periplasm] => ADP [cytoplasm] + H+ [cytoplasm] + Protoheme [cytoplasm] + phosphate [cytoplasm]. Heme transport via ABC system, periplasmatic, no gene assigned.
- L-phenylalanine [extracellular] <=> L-phenylalanine [periplasm]. L-phenylalanine diffusion extracellular to periplasm, no gene assigned.
- H+ [periplasm] + L-phenylalanine [periplasm] <=> H+ [cytoplasm] + L-phenylalanine [cytoplasm]. L-phenylalanine reversible transport via proton symport, periplasmatic, no gene assigned.
- H+ [periplasm] + phosphate [periplasm] => H+ [cytoplasm] + phosphate [cytoplasm]. PIt6b irreversible, periplasmatic, no gene assigned.
- 3 Sodium [periplasm] + phosphate [periplasm] => 3 Sodium [cytoplasm] + phosphate [cytoplasm]. PIt7ir, periplasmatic, no gene assigned.
- phosphate [extracellular] <=> phosphate [periplasm]. hydrogenphosphate diffusion extracellular to periplasm, no gene assigned.
- H+ [cytoplasm] + Diphosphate [cytoplasm] => H+ [periplasm] + Diphosphate [periplasm]. Diphosphate export via proton symport, periplasmatic, no gene assigned.
- Diphosphate [extracellular] <=> Diphosphate [periplasm]. Diphosphate diffusion extracellular to periplasm, no gene assigned.
- L-proline [extracellular] <=> L-proline [periplasm]. L-proline diffusion extracellular to periplasm, no gene assigned.
- Sodium [periplasm] + L-proline [periplasm] <=> Sodium [cytoplasm] + L-proline [cytoplasm]. proline transporter, periplasmatic, no gene assigned.
- Putrescine [extracellular] <=> Putrescine [periplasm]. Putrescine diffusion extracellular to periplasm, no gene assigned.
- ATP [cytoplasm] + H2O [cytoplasm] + Putrescine [periplasm] => ADP [cytoplasm] + H+ [cytoplasm] + phosphate [cytoplasm] + Putrescine [cytoplasm]. Putrescine-ABC transport, periplasmatic (EC 3.6.3.31), no gene assigned.
- Salicin [extracellular] <=> Salicin [periplasm]. Salicin diffusion extracellular to periplasm, no gene assigned.
- Phosphoenolpyruvate [cytoplasm] + Salicin [periplasm] => Pyruvate [cytoplasm] + Salicin 6-phosphate [cytoplasm]. salicin transport via PEP:Pyr PTS, periplasmatic, no gene assigned.
- D-glucitol [extracellular] <=> D-glucitol [periplasm]. D-glucitol diffusion extracellular to periplasm, no gene assigned.
- Phosphoenolpyruvate [cytoplasm] + D-glucitol [periplasm] => Pyruvate [cytoplasm] + D-Sorbitol 6-phosphate [cytoplasm]. D sorbitol transport via PEPPyr PTS, periplasmatic, no gene assigned.
- L-serine [extracellular] <=> L-serine [periplasm]. L-serine diffusion extracellular to periplasm, no gene assigned.
- H+ [periplasm] + L-serine [periplasm] <=> H+ [cytoplasm] + L-serine [cytoplasm]. L-serine reversible transport via proton symport, periplasmatic, no gene assigned.
- sulfate [extracellular] <=> sulfate [periplasm]. sulfate diffusion extracellular to periplasm, no gene assigned.
- ATP [cytoplasm] + H2O [cytoplasm] + sulfate [periplasm] => ADP [cytoplasm] + H+ [cytoplasm] + phosphate [cytoplasm] + sulfate [cytoplasm]. sulfate transport via ABC system, periplasmatic (EC 3.6.3.25), no gene assigned.
- Spermidine [extracellular] <=> Spermidine [periplasm]. Spermidine diffusion extracellular to periplasm, no gene assigned.
- ATP [cytoplasm] + H2O [cytoplasm] + Spermidine [periplasm] => ADP [cytoplasm] + H+ [cytoplasm] + phosphate [cytoplasm] + Spermidine [cytoplasm]. spermidine transport via ABC system, periplasmatic (EC 3.6.3.31), no gene assigned.
- Succinate [extracellular] <=> Succinate [periplasm]. Succinate diffusion extracellular to periplasm, no gene assigned.
- H+ [periplasm] + Succinate [periplasm] <=> H+ [cytoplasm] + Succinate [cytoplasm]. succinate transport via proton symport, periplasmatic, no gene assigned.
- Sucrose [extracellular] <=> Sucrose [periplasm]. Sucrose diffusion extracellular to periplasm, no gene assigned.
- Phosphoenolpyruvate [cytoplasm] + Sucrose [periplasm] => Pyruvate [cytoplasm] + Sucrose 6-phosphate [cytoplasm]. sucrose transport via PEP:Pyr PTS, periplasmatic, no gene assigned.
- Taurine [extracellular] <=> Taurine [periplasm]. Taurine diffusion extracellular to periplasm, no gene assigned.
- ATP [cytoplasm] + H2O [cytoplasm] + Taurine [periplasm] => ADP [cytoplasm] + H+ [cytoplasm] + phosphate [cytoplasm] + Taurine [cytoplasm]. taurine transport via ABC system, periplasmatic (EC 3.6.3.36), no gene assigned.
- Thiamin [extracellular] <=> Thiamin [periplasm]. Thiamin diffusion extracellular to periplasm, no gene assigned.
- ATP [cytoplasm] + H2O [cytoplasm] + Thiamin [periplasm] => ADP [cytoplasm] + H+ [cytoplasm] + phosphate [cytoplasm] + Thiamin [cytoplasm]. thiamine transport via ABC system, periplasmatic, no gene assigned.
- Trehalose [extracellular] <=> Trehalose [periplasm]. Trehalose diffusion extracellular to periplasm, no gene assigned.
- Phosphoenolpyruvate [cytoplasm] + Trehalose [periplasm] => Pyruvate [cytoplasm] + alpha,alpha-Trehalose 6-phosphate [cytoplasm]. trehalose transport via PEP:Pyr PTS, periplasmatic (EC 2.7.1.69), no gene assigned.
- thiosulfate(2-) [extracellular] <=> thiosulfate(2-) [periplasm]. thiosulfate(2-) diffusion extracellular to periplasm, no gene assigned.
- ATP [cytoplasm] + H2O [cytoplasm] + thiosulfate(2-) [periplasm] => ADP [cytoplasm] + H+ [cytoplasm] + phosphate [cytoplasm] + thiosulfate(2-) [cytoplasm]. thiosulfate transport via ABC system, periplasmatic (EC 3.6.3.25), no gene assigned.
- tetradecanoate (n-C14:0) [extracellular] <=> tetradecanoate (n-C14:0) [periplasm]. tetradecanoate (n-C14:0) diffusion extracellular to periplasm, no gene assigned.
- H+ [periplasm] + tetradecanoate (n-C14:0) [periplasm] => H+ [cytoplasm] + tetradecanoate (n-C14:0) [cytoplasm]. Tetradecanoate transport via proton symport, periplasmatic, no gene assigned.
- L-tyrosine [extracellular] <=> L-tyrosine [periplasm]. L-tyrosine diffusion extracellular to periplasm, no gene assigned.
- H+ [periplasm] + L-tyrosine [periplasm] <=> H+ [cytoplasm] + L-tyrosine [cytoplasm]. L-tyrosine reversible transport via proton symport, periplasmatic, no gene assigned.
- uracil [extracellular] <=> uracil [periplasm]. uracil diffusion extracellular to periplasm, no gene assigned.
- H+ [periplasm] + uracil [periplasm] <=> H+ [cytoplasm] + uracil [cytoplasm]. uracil transport in via proton symport reversible, periplasmatic, no gene assigned.
- L-valine [extracellular] <=> L-valine [periplasm]. L-valine diffusion extracellular to periplasm, no gene assigned.
- H+ [periplasm] + L-valine [periplasm] <=> H+ [cytoplasm] + L-valine [cytoplasm]. L-valine reversible transport via proton symport, periplasmatic, no gene assigned.
- Zinc [extracellular] <=> Zinc [periplasm]. Zinc diffusion extracellular to periplasm, no gene assigned.
- ATP [cytoplasm] + H2O [cytoplasm] + Zinc [periplasm] => ADP [cytoplasm] + H+ [cytoplasm] + phosphate [cytoplasm] + Zinc [cytoplasm]. zinc transport via ABC system, periplasmatic (EC 3.6.3.5), no gene assigned.